Organism: Bradyrhizobium forestalis. Proteins placed by automatic annotation (unreviewed entries).

Sub-pathway: AMP from IMP
Step 1 of 2: adenylosuccinate synthase (EC 6.3.4.4). Genes: purA (CVM73_25065, A0A2M8R4C6)
  IMP + L-aspartate + GTP = N(6)-(1,2-dicarboxyethyl)-AMP + GDP + phosphate + 2 H(+) [RHEA:15753]
Step 2 of 2: adenylosuccinate lyase (EC 4.3.2.2). Genes: CVM73_06935 (A0A2M8RDI3)
  N(6)-(1,2-dicarboxyethyl)-AMP = fumarate + AMP [RHEA:16853]
  (2S)-2-[5-amino-1-(5-phospho-beta-D-ribosyl)imidazole-4-carboxamido]succinate = 5-amino-1-(5-phospho-beta-D-ribosyl)imidazole-4-carboxamide + fumarate [RHEA:23920]

Pathway: AMP biosynthesis via de novo pathway (purine metabolism) in Bradyrhizobium forestalis.
